Pathway: Phosphonate and phosphinate metabolism - Moritella viscosa
KEGG pathway mvs00440
Organism: Moritella viscosa (Prokaryotes > Bacteria > other Gammaproteobacteria > Moritella)
Derived from the reference map by orthology, which does not show that the pathway is active here.
Class: Metabolism > Metabolism of other amino acids

Reactions
Phosphonoacetaldehyde => Acetaldehyde. Phosphonoacetaldehyde + H2O <=> Acetaldehyde + Orthophosphate (R00747, EC 3.11.1.1). Catalysed by phosphonoacetaldehyde hydrolase: phnX (MVIS_0355).
2-Aminoethylphosphonate => Phosphonoacetaldehyde. 2-Aminoethylphosphonate + Pyruvate <=> Phosphonoacetaldehyde + L-Alanine (R04152, EC 2.6.1.37). Catalysed by 2-aminoethylphosphonate-pyruvate transaminase: phnW (MVIS_0354).
